Glyoxylate and dicarboxylate metabolism - Methanospirillum purgamenti
KEGG pathway mrtj00630
Organism: Methanospirillum purgamenti (Prokaryotes > Archaea > Methanobacteriota > Methanospirillum)
Genes are placed on KEGG's reference pathway by orthology. The organism may not use every step.
Class: Metabolism > Carbohydrate metabolism

## Reactions
  Acetyl-CoA => Acetoacetyl-CoA. 2 Acetyl-CoA <=> CoA + Acetoacetyl-CoA (R00238, EC 2.3.1.9). Catalysed by acetyl-CoA C-acetyltransferase: KHC33_13460.
  D-Ribulose 1,5-bisphosphate => 2-Phosphoglycolate + 3-Phospho-D-glycerate. D-Ribulose 1,5-bisphosphate + Oxygen <=> 3-Phospho-D-glycerate + 2-Phosphoglycolate (R03140, EC 4.1.1.39). Catalysed by ribulose-bisphosphate carboxylase large chain: KHC33_16270.
  2-Phosphoglycolate => Glycolate. 2-Phosphoglycolate + H2O <=> Glycolate + Orthophosphate (R01334, EC 3.1.3.18). Catalysed by phosphoglycolate phosphatase: KHC33_02215.
  Glyoxylate + L-Glutamate => 2-Oxoglutarate + Glycine. Glycine + 2-Oxoglutarate <=> Glyoxylate + L-Glutamate (R00372, EC 2.6.1.-). Catalysed by 2-aminoadipate transaminase: KHC33_00405, KHC33_07475.
  Glyoxylate => Glycine. L-Alanine + Glyoxylate <=> Pyruvate + Glycine (R00369, EC 2.6.1.-). Catalysed by 2-aminoadipate transaminase: KHC33_00405, KHC33_07475.
  Glycine => L-Serine. 5,10-Methylenetetrahydrofolate + Glycine + H2O <=> Tetrahydrofolate + L-Serine (R00945, EC 2.1.2.1). Catalysed by glycine hydroxymethyltransferase: KHC33_04005.
  Glycine => Ammonia. Glycine + Tetrahydrofolate + NAD+ <=> 5,10-Methylenetetrahydrofolate + Ammonia + CO2 + NADH + H+ (R01221, EC 1.4.1.27). Catalysed by dihydrolipoyl dehydrogenase: KHC33_03440.
  (S)-Malate <=> Oxaloacetate. (S)-Malate + NAD+ <=> Oxaloacetate + NADH + H+ (R00342, EC 1.1.1.37). Catalysed by malate dehydrogenase: KHC33_08285, KHC33_15880.
  L-Glutamate => L-Glutamine. ATP + L-Glutamate + Ammonia <=> ADP + Orthophosphate + L-Glutamine (R00253, EC 6.3.1.2). Catalysed by glutamine synthetase: glnA (KHC33_09720).
  Acetate => Acetyl-CoA. ATP + Acetate + CoA <=> AMP + Diphosphate + Acetyl-CoA (R00235, EC 6.2.1.1). Catalysed by acetyl-CoA synthetase: acs (KHC33_05830), acs (KHC33_08670), KHC33_10510, acs (KHC33_12530), KHC33_16565.

## Modules complete in this genome
  Pentose bisphosphate pathway (nucleoside degradation), archaea, nucleoside/NMP => 3-PGA/glycerone phosphate (M00968)
